MapMan bin: Protein homeostasis > ubiquitin-proteasome system > ubiquitin-fold protein conjugation > RUB/NEDD8 conjugation (neddylation) > RUB activating E1 heterodimer > small component AXR1/AXL
Species: Micromonas commoda
Database: MapMan bin assignment (PLAZA 5.0)
Identifier: 19.2.2.3.2.2
Parent bin: Protein homeostasis > ubiquitin-proteasome system > ubiquitin-fold protein conjugation > RUB/NEDD8 conjugation (neddylation) > RUB activating E1 heterodimer

Genes assigned to this bin (1):
- MCO01G723
